Tyrosine metabolism - Paraburkholderia acidisoli
KEGG pathway pacs00350
Organism: Paraburkholderia acidisoli (Prokaryotes > Bacteria > Betaproteobacteria > Paraburkholderia)
Genes are placed on KEGG's reference pathway by orthology. The organism may not use every step.
Class: Metabolism > Amino acid metabolism

## Tyrosine degradation, tyrosine => homogentisate (module M00044, complete in this genome)
(1) L-Tyrosine <=> 3-(4-Hydroxyphenyl)pyruvate. L-Tyrosine + 2-Oxoglutarate <=> 3-(4-Hydroxyphenyl)pyruvate + L-Glutamate (R00734, EC 2.6.1.1, 2.6.1.57, 2.6.1.9). Catalysed by aspartate aminotransferase: FAZ98_29570; histidinol-phosphate aminotransferase: FAZ98_01395, FAZ98_09815, FAZ98_12565; aromatic-amino-acid transaminase: FAZ98_06340, FAZ98_08895.
(2) 3-(4-Hydroxyphenyl)pyruvate => Homogentisate. 3-(4-Hydroxyphenyl)pyruvate + Oxygen <=> Homogentisate + CO2 (R02521, EC 1.13.11.27). Catalysed by 4-hydroxyphenylpyruvate dioxygenase: hppD (FAZ98_13135), FAZ98_15145, FAZ98_32225.
(3) Homogentisate => 4-Maleylacetoacetate. Homogentisate + Oxygen <=> 4-Maleylacetoacetate (R02519, EC 1.13.11.5). Catalysed by homogentisate 1,2-dioxygenase: FAZ98_02690.
(4) 4-Maleylacetoacetate <=> 4-Fumarylacetoacetate (R03181, EC 5.2.1.2). Catalysed by maleylacetoacetate isomerase: maiA (FAZ98_01355).
(5) 4-Fumarylacetoacetate => Acetoacetate + Fumarate. Acetoacetate + Fumarate <=> 4-Fumarylacetoacetate + H2O (R01364, EC 3.7.1.2). Catalysed by fumarylacetoacetase: fahA (FAZ98_02695); fumarylacetoacetate (FAA) hydrolase: FAZ98_00975.

## Homoprotocatechuate degradation, homoprotocatechuate => 2-oxohept-3-enedioate (module M00533, complete in this genome)
(1) 3,4-Dihydroxyphenylacetate <=> 2-Hydroxy-5-carboxymethylmuconate semialdehyde. 3,4-Dihydroxyphenylacetate + Oxygen <=> 2-Hydroxy-5-carboxymethylmuconate semialdehyde (R03303, EC 1.13.11.15). Catalysed by 3,4-dihydroxyphenylacetate 2,3-dioxygenase: hpaD (FAZ98_18695).
(2) 2-Hydroxy-5-carboxymethylmuconate semialdehyde <=> 5-Carboxymethyl-2-hydroxymuconate. 2-Hydroxy-5-carboxymethylmuconate semialdehyde + NAD+ + H2O <=> 5-Carboxymethyl-2-hydroxymuconate + NADH + H+ (R04418, EC 1.2.1.60). Catalysed by 5-carboxymethyl-2-hydroxymuconic-semialdehyde dehydrogenase: hpaE (FAZ98_18690).
(3) 5-Carboxymethyl-2-hydroxymuconate <=> 5-Carboxy-2-oxohept-3-enedioate (R04379, EC 5.3.3.10). Catalysed by 5-carboxymethyl-2-hydroxymuconate isomerase: FAZ98_24680.
(4) 5-Carboxy-2-oxohept-3-enedioate => 2-Hydroxyhepta-2,4-dienedioate. 5-Carboxy-2-oxohept-3-enedioate <=> 2-Hydroxyhepta-2,4-dienedioate + CO2 (R04380, EC 4.1.1.68). Catalysed by 5-oxopent-3-ene-1,2,5-tricarboxylate decarboxylase / 2-hydroxyhepta-2,4-diene-1,7-dioate isomerase: FAZ98_18680, FAZ98_18685.
(5) 2-Hydroxyhepta-2,4-dienedioate <=> 2-Oxohept-3-enedioate. 2-Oxohept-3-enedioate <=> 2-Hydroxyhepta-2,4-dienedioate (R04134, EC 5.3.3.-). Catalysed by 5-oxopent-3-ene-1,2,5-tricarboxylate decarboxylase / 2-hydroxyhepta-2,4-diene-1,7-dioate isomerase: FAZ98_18680, FAZ98_18685.

## Further reactions
* 3,4-Dihydroxyphenylacetaldehyde => 3,4-Dihydroxyphenylacetate. 3,4-Dihydroxyphenylacetaldehyde + NAD+ + H2O <=> 3,4-Dihydroxyphenylacetate + NADH + H+ (R03300, EC 1.2.1.39). Catalysed by phenylacetaldehyde dehydrogenase: FAZ98_08740, FAZ98_16140, FAZ98_33490.
* Tyramine => 4-Hydroxyphenylacetaldehyde. Tyramine + H2O + Oxygen <=> 4-Hydroxyphenylacetaldehyde + Ammonia + Hydrogen peroxide (R02382, EC 1.4.3.21). Catalysed by primary-amine oxidase: FAZ98_08730.
* 4-Hydroxyphenylacetaldehyde <=> 4-Hydroxyphenylacetate. 4-Hydroxyphenylacetaldehyde + NAD+ + H2O <=> 4-Hydroxyphenylacetate + NADH + H+ (R02695, EC 1.2.1.39). Catalysed by phenylacetaldehyde dehydrogenase: FAZ98_08740, FAZ98_16140, FAZ98_33490.
* 3-Fumarylpyruvate => Pyruvate + Fumarate. 3-Fumarylpyruvate + H2O <=> Fumarate + Pyruvate (R01085, EC 3.7.1.20). Catalysed by fumarylpyruvate hydrolase: FAZ98_01350.
* 4-Hydroxyphenylacetate => 3,4-Dihydroxyphenylacetate. 4-Hydroxyphenylacetate + Oxygen + NADH + H+ <=> 3,4-Dihydroxyphenylacetate + NAD+ + H2O (R02698, EC 1.14.14.9). Catalysed by flavin reductase (NADH): hpaC (FAZ98_33425).
* 2-Hydroxyhepta-2,4-dienedioate => 2,4-Dihydroxyhept-2-enedioate. 2-Hydroxyhepta-2,4-dienedioate + H2O <=> 2,4-Dihydroxyhept-2-enedioate (R06897, EC 4.2.1.-). Catalysed by 2-oxo-hept-3-ene-1,7-dioate hydratase: hpaH (FAZ98_18700), hpaH (FAZ98_30395).
* 2,4-Dihydroxyhept-2-enedioate => Succinate semialdehyde. Succinate semialdehyde + Pyruvate <=> 2,4-Dihydroxyhept-2-enedioate (R01647, EC 4.1.2.52). Catalysed by 4-hydroxy-2-oxoheptanedioate aldolase: hpaI (FAZ98_23580), FAZ98_23670, FAZ98_25925, FAZ98_30375, FAZ98_30420.
* Succinate semialdehyde => Succinate. Succinate semialdehyde + NAD+ + H2O <=> Succinate + NADH + H+ (R00713, EC 1.2.1.16). Catalysed by succinate-semialdehyde dehydrogenase / glutarate-semialdehyde dehydrogenase: FAZ98_14850, FAZ98_16640, gabD (FAZ98_19625), gabD (FAZ98_23355), FAZ98_23560, FAZ98_27945, FAZ98_28960, FAZ98_33340, FAZ98_33450, FAZ98_33735.
* Succinate semialdehyde => Succinate. Succinate semialdehyde + NADP+ + H2O <=> Succinate + NADPH + H+ (R00714, EC 1.2.1.16, 1.2.1.79). Catalysed by succinate-semialdehyde dehydrogenase / glutarate-semialdehyde dehydrogenase: FAZ98_14850, FAZ98_16640, gabD, FAZ98_23560, FAZ98_27945, FAZ98_28960, FAZ98_33340, FAZ98_33450, FAZ98_33735.
* 2-Oxohept-3-enedioate => 2,4-Dihydroxyhept-2-enedioate. 2-Oxohept-3-enedioate + H2O <=> 2,4-Dihydroxyhept-2-enedioate (R04132, EC 4.2.1.-). Catalysed by 2-oxo-hept-3-ene-1,7-dioate hydratase: hpaH.
* Dopamine => 3,4-Dihydroxyphenylacetaldehyde. Dopamine + H2O + Oxygen <=> 3,4-Dihydroxyphenylacetaldehyde + Ammonia + Hydrogen peroxide (R04300, EC 1.4.3.21). Catalysed by primary-amine oxidase: FAZ98_08730.
* 3-Hydroxyphenylacetate => 3,4-Dihydroxyphenylacetate. 3-Hydroxyphenylacetate + Oxygen + NADH + H+ <=> 3,4-Dihydroxyphenylacetate + NAD+ + H2O (R03299, EC 1.14.14.9). Catalysed by flavin reductase (NADH): hpaC.
* (R)-3-(4-Hydroxyphenyl)lactate <=> 3-(4-Hydroxyphenyl)pyruvate. (R)-3-(4-Hydroxyphenyl)lactate + NAD+ <=> 3-(4-Hydroxyphenyl)pyruvate + NADH + H+ (R03337, EC 1.1.1.237). Catalysed by hydroxycarboxylate dehydrogenase B: FAZ98_22870.
* (R)-3-(4-Hydroxyphenyl)lactate <=> 3-(4-Hydroxyphenyl)pyruvate. (R)-3-(4-Hydroxyphenyl)lactate + NADP+ <=> 3-(4-Hydroxyphenyl)pyruvate + NADPH + H+ (R03339, EC 1.1.1.237). Catalysed by hydroxycarboxylate dehydrogenase B: FAZ98_22870.
* 3,4-Dihydroxyphenylethyleneglycol <=> 3,4-Dihydroxymandelaldehyde. 3,4-Dihydroxyphenylethyleneglycol + NAD+ <=> 3,4-Dihydroxymandelaldehyde + NADH + H+ (R04880, EC 1.1.1.1). Catalysed by S-(hydroxymethyl)glutathione dehydrogenase / alcohol dehydrogenase: FAZ98_17645; alcohol dehydrogenase, propanol-preferring: FAZ98_14855, FAZ98_16795, FAZ98_27940; alcohol dehydrogenase: FAZ98_29890.

## Modules complete in this genome
* Tyrosine degradation, tyrosine => homogentisate (M00044)
* Homoprotocatechuate degradation, homoprotocatechuate => 2-oxohept-3-enedioate (M00533)
